Organism: Actinomycetospora corticicola. Proteins placed by automatic annotation (unreviewed entries).

Sub-pathway: IMP from 5-formamido-1-(5-phospho-D-ribosyl)imidazole-4-carboxamide
Step 1 of 1: IMP cyclohydrolase (EC 3.5.4.10); phosphoribosylaminoimidazolecarboxamide formyltransferase (EC 2.1.2.3). Genes: purH (BJ983_003731, A0A7Y9J7Q1)
  IMP + H2O = 5-formamido-1-(5-phospho-D-ribosyl)imidazole-4-carboxamide [RHEA:18445]
  (6R)-10-formyltetrahydrofolate + 5-amino-1-(5-phospho-beta-D-ribosyl)imidazole-4-carboxamide = 5-formamido-1-(5-phospho-D-ribosyl)imidazole-4-carboxamide + (6S)-5,6,7,8-tetrahydrofolate [RHEA:22192]

Sub-pathway: N(1)-(5-phospho-D-ribosyl)glycinamide from 5-phospho-alpha-D-ribose 1-diphosphate
Step 1 of 2: amidophosphoribosyltransferase (EC 2.4.2.14). Genes: purF (BJ983_004185, A0A7Y9DYU2)
  5-phospho-beta-D-ribosylamine + L-glutamate + diphosphate = 5-phospho-alpha-D-ribose 1-diphosphate + L-glutamine + H2O [RHEA:14905]
Step 2 of 2: phosphoribosylamine--glycine ligase (EC 6.3.4.13). Genes: purD (BJ983_004206, A0A7Y9DYW5)
  5-phospho-beta-D-ribosylamine + glycine + ATP = N(1)-(5-phospho-beta-D-ribosyl)glycinamide + ADP + phosphate + H(+) [RHEA:17453]

Sub-pathway: N(2)-formyl-N(1)-(5-phospho-D-ribosyl)glycinamide from N(1)-(5-phospho-D-ribosyl)glycinamide (10-formyl THF route)
Step 1 of 1: phosphoribosylglycinamide formyltransferase 1 (EC 2.1.2.2). Genes: purN (BJ983_003732, A0A7Y9J6U8)
  N(1)-(5-phospho-beta-D-ribosyl)glycinamide + (6R)-10-formyltetrahydrofolate = N(2)-formyl-N(1)-(5-phospho-beta-D-ribosyl)glycinamide + (6S)-5,6,7,8-tetrahydrofolate + H(+) [RHEA:15053]

Sub-pathway: 5-amino-1-(5-phospho-D-ribosyl)imidazole from N(2)-formyl-N(1)-(5-phospho-D-ribosyl)glycinamide
Step 1 of 2: phosphoribosylformylglycinamidine synthase (EC 6.3.5.3). Genes: purL (BJ983_004190, A0A7Y9DYY0), purS (BJ983_004193, A0A7Y9J7J4)
  N(2)-formyl-N(1)-(5-phospho-beta-D-ribosyl)glycinamide + L-glutamine + ATP + H2O = 2-formamido-N(1)-(5-O-phospho-beta-D-ribosyl)acetamidine + L-glutamate + ADP + phosphate + H(+) [RHEA:17129]
Step 1 of 2: phosphoribosylformylglycinamidine synthase (EC 6.3.5.3); glutaminase (EC 3.5.1.2). Genes: purQ (BJ983_004192, A0A7Y9DZ71)
  N(2)-formyl-N(1)-(5-phospho-beta-D-ribosyl)glycinamide + L-glutamine + ATP + H2O = 2-formamido-N(1)-(5-O-phospho-beta-D-ribosyl)acetamidine + L-glutamate + ADP + phosphate + H(+) [RHEA:17129]
  L-glutamine + H2O = L-glutamate + NH4(+) [RHEA:15889]
Step 2 of 2: phosphoribosylformylglycinamidine cyclo-ligase (EC 6.3.3.1). Genes: purM (BJ983_004184, A0A7Y9DYZ7)
  2-formamido-N(1)-(5-O-phospho-beta-D-ribosyl)acetamidine + ATP = 5-amino-1-(5-phospho-beta-D-ribosyl)imidazole + ADP + phosphate + H(+) [RHEA:23032]

Sub-pathway: 5-amino-1-(5-phospho-D-ribosyl)imidazole-4-carboxylate from 5-amino-1-(5-phospho-D-ribosyl)imidazole (N5-CAIR route)
Step 1 of 2: 5-(carboxyamino)imidazole ribonucleotide synthase (EC 6.3.4.18). Genes: purK (BJ983_003107, A0A7Y9DX10)
  5-amino-1-(5-phospho-beta-D-ribosyl)imidazole + hydrogencarbonate + ATP = 5-carboxyamino-1-(5-phospho-D-ribosyl)imidazole + ADP + phosphate + 2 H(+) [RHEA:19317]
Step 2 of 2: 5-(carboxyamino)imidazole ribonucleotide mutase (EC 5.4.99.18). Genes: purE (BJ983_003106, A0A7Y9DX39)
  5-carboxyamino-1-(5-phospho-D-ribosyl)imidazole + H(+) = 5-amino-1-(5-phospho-D-ribosyl)imidazole-4-carboxylate [RHEA:13193]

Sub-pathway: 5-amino-1-(5-phospho-D-ribosyl)imidazole-4-carboxamide from 5-amino-1-(5-phospho-D-ribosyl)imidazole-4-carboxylate
Step 1 of 2: phosphoribosylaminoimidazolesuccinocarboxamide synthase (EC 6.3.2.6). Genes: purC (BJ983_004197, A0A7Y9J786)
  5-amino-1-(5-phospho-D-ribosyl)imidazole-4-carboxylate + L-aspartate + ATP = (2S)-2-[5-amino-1-(5-phospho-beta-D-ribosyl)imidazole-4-carboxamido]succinate + ADP + phosphate + 2 H(+) [RHEA:22628]
Step 2 of 2: adenylosuccinate lyase (EC 4.3.2.2). Genes: BJ983_004198 (A0A7Y9DZ16)
  (2S)-2-[5-amino-1-(5-phospho-beta-D-ribosyl)imidazole-4-carboxamido]succinate = 5-amino-1-(5-phospho-beta-D-ribosyl)imidazole-4-carboxamide + fumarate [RHEA:23920]
  N(6)-(1,2-dicarboxyethyl)-AMP = fumarate + AMP [RHEA:16853]

Sub-pathway: formate from 10-formyl-5,6,7,8-tetrahydrofolate
Step 1 of 1: formyltetrahydrofolate deformylase (EC 3.5.1.10). Genes: purU (BJ983_002226, A0A7Y9DVD8), purU (BJ983_004684, A0A7Y9E0D2)
  (6R)-10-formyltetrahydrofolate + H2O = (6S)-5,6,7,8-tetrahydrofolate + formate + H(+) [RHEA:19833]

Pathway: IMP biosynthesis via de novo pathway (purine metabolism) in Actinomycetospora corticicola.
